A KEGG organism pathway
Organism: Caballeronia insecticola (Prokaryotes > Bacteria > Betaproteobacteria > Caballeronia)
Derived from the reference map by orthology, which does not show that the pathway is active here.

Reaction sequence 1:
1) Uracil <=> 5,6-Dihydrouracil. 5,6-Dihydrouracil + NAD+ <=> Uracil + NADH + H+ (R00977, EC 1.3.1.1). Catalysed by dihydropyrimidine dehydrogenase (NAD+) subunit PreT: BRPE64_BCDS04140.
2) 5,6-Dihydrouracil <=> 3-Ureidopropionate. 5,6-Dihydrouracil + H2O <=> 3-Ureidopropionate (R02269, EC 3.5.2.2). Catalysed by dihydropyrimidinase: BRPE64_BCDS04170, hyuA (BRPE64_CCDS07690).
3) 3-Ureidopropionate <=> beta-Alanine. 3-Ureidopropionate + H2O <=> beta-Alanine + CO2 + Ammonia (R00905, EC 3.5.1.6). Catalysed by beta-ureidopropionase / N-carbamoyl-L-amino-acid hydrolase: BRPE64_BCDS04120, BRPE64_CCDS07600, BRPE64_DCDS06070, BRPE64_DCDS09970.
4) New starting compound: Thymine => (R)-5,6-Dihydrothymine. (R)-5,6-Dihydrothymine + NAD+ <=> Thymine + NADH + H+ (R11026, EC 1.3.1.1). Catalysed by dihydropyrimidine dehydrogenase (NAD+) subunit PreT: BRPE64_BCDS04140.
5) (R)-5,6-Dihydrothymine => (R)-3-Ureidoisobutyrate. (R)-5,6-Dihydrothymine + H2O <=> (R)-3-Ureidoisobutyrate (R03055, EC 3.5.2.2). Catalysed by dihydropyrimidinase: BRPE64_BCDS04170, hyuA.
6) (R)-3-Ureidoisobutyrate => (R)-3-Amino-2-methylpropanoate. (R)-3-Ureidoisobutyrate + H2O <=> (R)-3-Amino-2-methylpropanoate + CO2 + Ammonia (R04666, EC 3.5.1.6). Catalysed by beta-ureidopropionase / N-carbamoyl-L-amino-acid hydrolase: BRPE64_BCDS04120, BRPE64_CCDS07600, BRPE64_DCDS06070, BRPE64_DCDS09970.

Further reactions:
Propenoyl-CoA <=> 3-Hydroxypropionyl-CoA. 3-Hydroxypropionyl-CoA <=> Propenoyl-CoA + H2O (R03045, EC 4.2.1.17). Catalysed by enoyl-CoA hydratase: paaF (BRPE64_ACDS24330).
3-Oxopropanoate => Acetyl-CoA. 3-Oxopropanoate + CoA + NAD+ <=> Acetyl-CoA + CO2 + NADH + H+ (R00705, EC 1.2.1.18, 1.2.1.27). Catalysed by malonate-semialdehyde dehydrogenase (acetylating) / methylmalonate-semialdehyde dehydrogenase: BRPE64_BCDS06030, BRPE64_DCDS10570.
3-Oxopropanoate => Acetyl-CoA. 3-Oxopropanoate + CoA + NADP+ <=> Acetyl-CoA + CO2 + NADPH + H+ (R00706, EC 1.2.1.18). Catalysed by malonate-semialdehyde dehydrogenase (acetylating) / methylmalonate-semialdehyde dehydrogenase: BRPE64_BCDS06030, BRPE64_DCDS10570.
3-Oxopropanoate <=> beta-Alanine. L-Alanine + 3-Oxopropanoate <=> Pyruvate + beta-Alanine (R00907, EC 2.6.1.18). Catalysed by beta-alanine--pyruvate transaminase: BRPE64_BCDS04320.
beta-Alanine <=> 3-Oxopropanoate. beta-Alanine + 2-Oxoglutarate <=> 3-Oxopropanoate + L-Glutamate (R00908, EC 2.6.1.19). Catalysed by 4-aminobutyrate aminotransferase: BRPE64_BCDS03020.
beta-Alanine => Pantothenate. ATP + (R)-Pantoate + beta-Alanine <=> AMP + Diphosphate + Pantothenate (R02473, EC 6.3.2.1). Catalysed by pantoate--beta-alanine ligase: panC (BRPE64_ACDS06610).
L-Aspartate => beta-Alanine. L-Aspartate <=> beta-Alanine + CO2 (R00489, EC 4.1.1.11). Catalysed by aspartate 1-decarboxylase: panD (BRPE64_ACDS06600).
3-Aminopropanal => beta-Alanine. 3-Aminopropanal + NAD+ + H2O <=> beta-Alanine + NADH + H+ (R00904, EC 1.2.1.3). Catalysed by aldehyde dehydrogenase (NAD+): BRPE64_ACDS21080, BRPE64_BCDS02370, BRPE64_BCDS07470, BRPE64_CCDS00220, BRPE64_CCDS06450, BRPE64_CCDS07480, BRPE64_DCDS05660, BRPE64_DCDS06590.
4-Aminobutyraldehyde => 4-Aminobutanoate. 4-Aminobutyraldehyde + NAD+ + H2O <=> 4-Aminobutanoate + NADH + H+ (R02549, EC 1.2.1.3). Catalysed by aldehyde dehydrogenase (NAD+): BRPE64_ACDS21080, BRPE64_BCDS02370, BRPE64_BCDS07470, BRPE64_CCDS00220, BRPE64_CCDS06450, BRPE64_CCDS07480, BRPE64_DCDS05660, BRPE64_DCDS06590.

Other genes on the map:
BRPE64_BCDS04150: dihydroorotate oxidase

Name of this pathway: beta-Alanine metabolism - Caballeronia insecticola
KEGG pathway buo00410
Class: Metabolism > Metabolism of other amino acids

Modules complete in this genome:
Pyrimidine degradation, uracil => beta-alanine, thymine => 3-aminoisobutanoate (M00046)
